Molybdopterin biosynthesis in Mangrovibacillus cuniculi R1DC41

Genome GCF_015482585.1 (Bacilli); 1 of 12 orthologous groups present.

- ThiF, Molybdopterin biosynthesis adenylyltransferase (COG0476; EC 2.7.7.80): G8O30_RS15510 (WP_239672907.1, 378 aa)
Not found in this genome: ModA (COG0725), ModB (COG4149), ModC (COG4148), MoaA (COG2896), MoaC (COG0315), MoaE (COG0314), MoaD (COG1977), MobA (COG0746), MobB (COG1763), MoeA (COG0303), MoaB (COG0521)
